One subsystem of Gut microbiome atlas model msp_1666, a genome-scale metabolic model of [Mollicutes] bacterium Phil14 (metagenomic species pangenome msp_1666): 45 reactions.
The model file names no subsystems; reactions are grouped by the subsystem or pathway that their identifiers have in BiGG, VMH, KEGG or MetaCyc, so a group may be only a fragment of its pathway.

1. ATP phosphohydrolase (protein-secreting), EC 3.6.1.3, 3.6.1.5, 3.6.1.8, 3.6.1.15, 3.6.3.1, 3.6.3.2, 3.6.3.3, 3.6.3.4, 3.6.3.5, 3.6.3.6, 3.6.3.7, 3.6.3.8, 3.6.3.9, 3.6.3.10, 3.6.3.11, 3.6.3.12, 3.6.3.14, 3.6.3.15, 3.6.3.16, 3.6.3.17, 3.6.3.18, 3.6.3.19, 3.6.3.20, 3.6.3.21, 3.6.3.22, 3.6.3.23, 3.6.3.24, 3.6.3.25, 3.6.3.26, 3.6.3.27, 3.6.3.28, 3.6.3.29, 3.6.3.30, 3.6.3.31, 3.6.3.32, 3.6.3.33, 3.6.3.34, 3.6.3.35, 3.6.3.36, 3.6.3.37, 3.6.3.38, 3.6.3.39, 3.6.3.40, 3.6.3.41, 3.6.3.42, 3.6.3.43, 3.6.3.44, 3.6.3.46, 3.6.3.47, 3.6.3.48, 3.6.3.49, 3.6.3.50, 3.6.3.51, 3.6.3.52, 3.6.3.53, 3.6.4.1, 3.6.4.2, 3.6.4.3, 3.6.4.4, 3.6.4.5, 3.6.4.6, 3.6.4.7, 3.6.4.8, 3.6.4.9, 3.6.4.10, 3.6.4.11, 3.6.1.-
   H2O + ATP → ADP + Phosphate + H+  (cytosol)

2. ATP:carbamate phosphotransferase, EC 2.7.2.2
   ATP + CO2 + NH3 ⇌ ADP + H+ + Carbamoylphosphate  (cytosol)

3. Adenosine 5'-monophosphate phosphohydrolase, EC 3.1.3.5, 3.1.3.5
   H2O + AMP → Phosphate + H+ + Adenosine  (cytosol)

4. Adenosine:orthophosphate ribosyltransferase, EC 2.4.2.1
   Phosphate + H+ + Adenosine ⇌ Adenine + Ribose 1-phosphate  (cytosol)

5. AMP:pyrophosphate phosphoribosyltransferase, EC 2.4.2.7, 2.4.2.8
   PRPP + Adenine → PPi + AMP  (cytosol)

6. Deoxyadenosine:orthophosphate ribosyltransferase, EC 2.4.2.1, 2.4.2.4
   Phosphate + H+ + Deoxyadenosine ⇌ Adenine + deoxyribose-1-phosphate  (cytosol)

7. Deoxyguanosine:orthophosphate ribosyltransferase, EC 2.4.2.1, 2.4.2.4
   Phosphate + H+ + Deoxyguanosine ⇌ Guanine + deoxyribose-1-phosphate  (cytosol)

8. GMP:pyrophosphate phosphoribosyltransferase, EC 2.4.2.7, 2.4.2.8, 2.4.2.22
   PRPP + Guanine → PPi + GMP  (cytosol)

9. ATP:(d)GMP phosphotransferase, EC 2.7.4.8
   ATP + GMP ⇌ ADP + GDP  (cytosol)

10. Guanosine 5'-monophosphate phosphohydrolase, EC 3.1.3.5, 3.1.3.5
   H2O + GMP → Phosphate + H+ + Guanosine  (cytosol)

11. guanosine:orthophosphate ribosyltransferase, EC 2.4.2.1, 2.4.2.15
   Phosphate + H+ + Guanosine ⇌ Guanine + Ribose 1-phosphate  (cytosol)

12. inosine:orthophosphate ribosyltransferase, EC 2.4.2.1, 2.4.2.15
   Phosphate + H+ + Inosine ⇌ HYXN + Ribose 1-phosphate  (cytosol)

13. IMP:pyrophosphate phosphoribosyltransferase, EC 2.4.2.8
   PRPP + HYXN → PPi + IMP  (cytosol)

14. Inosine 5'-monophosphate phosphohydrolase, EC 3.1.3.5, 3.1.3.5
   H2O + IMP → Phosphate + H+ + Inosine  (cytosol)

15. IMP:NAD+ oxidoreductase, EC 1.1.1.205
   H2O + NAD + IMP ⇌ NADH + H+ + XMP  (cytosol)

16. Xanthosine-5'-phosphate:ammonia ligase (AMP-forming), EC 6.3.4.1, 6.3.5.2
   ATP + NH3 + XMP ⇌ PPi + AMP + H+ + GMP  (cytosol)

17. Xanthosine-5'-phosphate:L-glutamine amido-ligase (AMP-forming), EC 6.3.5.2
   H2O + ATP + L-Glutamine + XMP → PPi + AMP + L-Glutamate + H+ + GMP  (cytosol)

18. Xanthosine 5'-phosphate phosphohydrolase, EC 3.1.3.5, 3.1.3.5
   H2O + XMP → Phosphate + H+ + Xanthosine  (cytosol)

19. Xanthosine:orthophosphate ribosyltransferase, EC 2.4.2.1
   Phosphate + H+ + Xanthosine ⇌ XAN + Ribose 1-phosphate  (cytosol)

20. XMP:pyrophosphate phosphoribosyltransferase, EC 2.4.2.22, 2.4.2.8
   PRPP + XAN → PPi + XMP  (cytosol)

21. IMP:L-aspartate ligase (GDP-forming), EC 6.3.4.4
   GTP + L-Aspartate + IMP ⇌ Phosphate + GDP + 2 H+ + Adenylosuccinate  (cytosol)

22. Deoxyinosine:orthophosphate ribosyltransferase, EC 2.4.2.1, 2.4.2.4
   Phosphate + H+ + Deoxyinosine ⇌ HYXN + deoxyribose-1-phosphate  (cytosol)

23. Guanosine 5'-triphosphate pyrophosphohydrolase, EC 3.6.1.8, 3.6.1.19
   H2O + GTP → PPi + GMP  (cytosol)

24. ATP:GTP 3'-pyrophosphotransferase, EC 2.7.6.5
   ATP + GTP → AMP + Guanosine 5'-triphosphate,3'-diphosphate  (cytosol)

25. Guanosine 3'-diphosphate 5'-triphosphate 5'-phosphohydrolase, EC 3.6.1.11, 3.6.1.40
   H2O + Guanosine 5'-triphosphate,3'-diphosphate → Phosphate + H+ + Guanosine 3',5'-bis(diphosphate)  (cytosol)

26. Guanosine-3',5'-bis(diphosphate) 3'-pyrophosphohydrolase, EC 3.1.7.2
   H2O + Guanosine 3',5'-bis(diphosphate) → PPi + GDP  (cytosol)

27. GTP:pyruvate O2-phosphotransferase, EC 2.7.1.40
   GDP + Phosphoenolpyruvate → Pyruvate + GTP  (cytosol)

28. Inosine 5'-triphosphate pyrophosphohydrolase, EC 3.6.1.8, 3.6.1.19
   H2O + ITP → PPi + IMP  (cytosol)

29. 5-Phosphoribosylamine:pyrophosphate phosphoribosyltransferase, EC 2.4.2.14
   H2O + L-Glutamine + PRPP → PPi + L-Glutamate + 5-Phosphoribosylamine  (cytosol)

30. 5-Phospho-D-ribosylamine:glycine ligase (ADP-forming), EC 6.3.4.13
   ATP + Glycine + 5-Phosphoribosylamine → ADP + Phosphate + H+ + GAR  (cytosol)

31. dATP:pyruvate O2-phosphotransferase, EC 2.7.1.40
   Phosphoenolpyruvate + dGDP → Pyruvate + dGTP  (cytosol)

32. 2'-Deoxyguanosine 5'-triphosphate pyrophosphohydrolase, EC 3.6.1.19
   H2O + dGTP → PPi + dGMP  (cytosol)

33. 2'-Deoxyguanosine 5'-monophosphate phosphohydrolase, EC 3.1.3.5, 3.1.3.5
   H2O + dGMP → Phosphate + H+ + Deoxyguanosine  (cytosol)

34. dGTP triphosphohydrolase, EC 3.1.5.1
   H+ + Deoxyguanosine + Triphosphate → H2O + dGTP  (cytosol)

35. XTP pyrophosphohydrolase, EC 3.6.1.19
   H2O + XTP → PPi + XMP  (cytosol)

36. 2'-Deoxyinosine-5'-triphosphate pyrophosphohydrolase, EC 3.6.1.19
   H2O + dITP → PPi + dIMP  (cytosol)

37. 2',3'-Cyclic AMP 3'-nucleotidohydrolase, EC 3.1.4.16
   H2O + 2',3'-Cyclic AMP → 3'-AMP  (cytosol)

38. 3'-Adenosine monophosphate phosphohydrolase, EC 3.1.3.6
   H2O + 3'-AMP → Phosphate + H+ + Adenosine  (cytosol)

39. 5'-Phosphoribosylformylglycinamide:L-glutamine amido-ligase, EC 6.3.5.3
   H2O + ATP + L-Glutamine + N-Formyl-GAR → ADP + Phosphate + L-Glutamate + H+ + 5'-Phosphoribosylformylglycinamidine  (cytosol)

40. 2-(Formamido)-N1-(5-phosphoribosyl)acetamidine cyclo-ligase, EC 6.3.3.1
   ATP + 5'-Phosphoribosylformylglycinamidine ⇌ ADP + Phosphate + H+ + AIR  (cytosol)

41. 2',3'-Cyclic GMP 3'-nucleotidohydrolase, EC 3.1.4.16
   H2O + 2',3'-Cyclic GMP → Gp  (cytosol)

42. Guanosine 3'-phosphate phosphohydrolase, EC 3.1.3.6
   H2O + Gp → Phosphate + H+ + Guanosine  (cytosol)

43. Ribonucleotide reductase: GTP, EC 1.17.4.2
   GTP + trdrd → H2O + dGTP + trdox  (cytosol)

44. (S)-Ureidoglycolate:NAD+ oxidoreductase, EC 1.1.1.154
   NADH + H+ + Oxalurate → NAD + Ureidoglycolate  (cytosol)

45. (S)-Ureidoglycolate:NADP+ oxidoreductase, EC 1.1.1.154
   NADP + Ureidoglycolate ⇌ NADPH + H+ + Oxalurate  (cytosol)

Subsystem: Purine metabolism